# Cytoskeleton organisation > microtubular network > alpha-beta-Tubulin heterodimer > component alpha-Tubulin

Organism: Carica papaya
Source: MapMan bin assignment (PLAZA 5.0)

Genes assigned to this bin (4):
Cpa.g.sc129.42 Cpa.g.sc51.135 Cpa.g.sc160.8 Cpa.g.sc119.52

Identifier: 20.1.1.1
Parent bin: Cytoskeleton organisation > microtubular network > alpha-beta-Tubulin heterodimer
